L-lysine biosynthesis via DAP pathway in Maricaulis maris MCS10

Class: Amino-acid biosynthesis. Proteins placed by automatic annotation (unreviewed entries).

Sub-pathway: (S)-tetrahydrodipicolinate from L-aspartate
Step 1 of 4: aspartate kinase (EC 2.7.2.4). Genes: Mmar10_2259 (Q0AME2), Mmar10_0407 (Q0ASN7)
  L-aspartate + ATP = 4-phospho-L-aspartate + ADP [RHEA:23776]
Step 2 of 4: aspartate-semialdehyde dehydrogenase (EC 1.2.1.11). Genes: asd (Mmar10_2876, Q0AKN6)
  L-aspartate 4-semialdehyde + phosphate + NADP(+) = 4-phospho-L-aspartate + NADPH + H(+) [RHEA:24284]
Step 3 of 4: 4-hydroxy-tetrahydrodipicolinate synthase (EC 4.3.3.7). Genes: dapA (Mmar10_1583, Q0APB2)
  L-aspartate 4-semialdehyde + pyruvate = (2S,4S)-4-hydroxy-2,3,4,5-tetrahydrodipicolinate + H2O + H(+) [RHEA:34171]
Step 4 of 4: 4-hydroxy-tetrahydrodipicolinate reductase (EC 1.17.1.8). Genes: dapB (Mmar10_2997, Q0AKB5)
  (S)-2,3,4,5-tetrahydrodipicolinate + NADP(+) + H2O = (2S,4S)-4-hydroxy-2,3,4,5-tetrahydrodipicolinate + NADPH + H(+) [RHEA:35331]
  (S)-2,3,4,5-tetrahydrodipicolinate + NAD(+) + H2O = (2S,4S)-4-hydroxy-2,3,4,5-tetrahydrodipicolinate + NADH + H(+) [RHEA:35323]

Sub-pathway: DL-2,6-diaminopimelate from LL-2,6-diaminopimelate
Step 1 of 1: diaminopimelate epimerase (EC 5.1.1.7). Genes: dapF (Mmar10_0019, Q0ATS2)
  (2S,6S)-2,6-diaminopimelate = meso-2,6-diaminopimelate [RHEA:15393]
